419474.10 (emmamglass/ProbioticsAndWomensHealth): D-Alanine metabolism
Organism: Brucella haematophila
4 reactions and 11 genes.
The model file names no subsystems; reactions are grouped by the subsystem or pathway that their identifiers have in BiGG, VMH, KEGG or MetaCyc, so a group may be only a fragment of its pathway.
Identifiers like rrs:RoseRS_2559 are KEGG genes, often of other species, which seem to stand in for this genome's matching genes.

reaction | equation | compartment | EC | gene rule | PMID
ALAR | L-Alanine <-> D-Alanine | cytosol | 5.1.1.1 | rrs:RoseRS_2559 or hor:Hore_01680 or oan:Oant_1445 | -
ALAALAr | 2 D-Alanine + ATP -> Ala-Ala + ADP + Phosphate + H+ | cytosol | 6.3.2.4 | nin:NADRNF5_1135 or brj:BKD03_14780 or mmn:midi_01206 or nid:NPIRD3C_1106 or nen:NCHU2750_03790 | -
D-Alanine Aminotransferase | 2-Oxoglutarate + D-Alanine <-> Pyruvate + D-Glutamate | cytosol | 2.6.1.21 | oan:Oant_3562 or oan:Oant_1427 | -
D-Alanine:poly(ribitol phosphate) ligase (AMP-forming) | (Ribitol phosphate)n + ATP + D-Alanine <-> O-D-Alanyl-poly(ribitol phosphate) + PPi + AMP + H+ | cytosol | 6.1.1.13 | mee:DA075_16740 | -

Genes: nin:NADRNF5_1135, brj:BKD03_14780, mmn:midi_01206, nid:NPIRD3C_1106, nen:NCHU2750_03790, rrs:RoseRS_2559, hor:Hore_01680, oan:Oant_1445, oan:Oant_3562, oan:Oant_1427, mee:DA075_16740